# Selenocompound metabolism - Ziziphus jujuba (Chinese jujube)
KEGG pathway zju00450
Organism: Ziziphus jujuba (Chinese jujube) (Eukaryotes > Plants > Eudicots > Buckthorn family)
Derived from the reference map by orthology, which does not show that the pathway is active here.
Class: Metabolism > Metabolism of other amino acids

## Reactions
L-Selenocysteine => L-Alanine + Hydrogen selenide. L-Selenocysteine + Reduced acceptor <=> Hydrogen selenide + L-Alanine + Acceptor (R03599, EC 4.4.1.16). Catalysed by cysteine desulfurase / selenocysteine lyase: 107410482.
Selenate => Adenylyl selenate. ATP + Selenate <=> Diphosphate + Adenylyl selenate (R04929, EC 2.7.7.4). Catalysed by 3'-phosphoadenosine 5'-phosphosulfate synthase: 107404915, 107408837.
L-Selenocystathionine => Selenohomocysteine. L-Selenocystathionine + H2O <=> Selenohomocysteine + Ammonia + Pyruvate (R04941, EC 4.4.1.13). Catalysed by cysteine-S-conjugate beta-lyase: 107433787.
Selenohomocysteine => L-Selenomethionine. Selenohomocysteine + 5-Methyltetrahydropteroyltri-L-glutamate <=> L-Selenomethionine + Tetrahydropteroyltri-L-glutamate (R09365, EC 2.1.1.14). Catalysed by 5-methyltetrahydropteroyltriglutamate--homocysteine methyltransferase: 107410384, 107433064.
L-Selenomethionine => Methaneselenol. L-Selenomethionine + H2O <=> Methaneselenol + Ammonia + 2-Oxobutanoate (R04770, EC 4.4.1.11). Catalysed by methionine-gamma-lyase: 107430088.
L-Selenomethionine <=> Se-Methylselenomethionine. S-Adenosyl-L-methionine + L-Selenomethionine <=> S-Adenosyl-L-homocysteine + Se-Methylselenomethionine (R04772, EC 2.1.1.12). Catalysed by methionine S-methyltransferase: 107408781.
L-Selenomethionine => Selenomethionyl-tRNA(Met). ATP + L-Selenomethionine + tRNA(Met) <=> AMP + Diphosphate + Selenomethionyl-tRNA(Met) (R04773, EC 6.1.1.10). Catalysed by methionyl-tRNA synthetase: 107413544, 107422448, 107426712.
Selenite => Hydrogen selenide. Hydrogen selenide + 3 NADP+ + 3 H2O <=> Selenite + 3 NADPH + 5 H+ (R03596, EC 1.8.1.9). Catalysed by thioredoxin reductase (NADPH): 107417882, 107424265, 107431646.
Methylselenic acid => Methaneselenol. 2 NADPH + 2 H+ + Methylselenic acid <=> 2 NADP+ + 2 H2O + Methaneselenol (R09372, EC 1.8.1.9). Catalysed by thioredoxin reductase (NADPH): 107417882, 107424265, 107431646.
